Phenylalanine metabolism - Terricaulis silvestris
KEGG pathway tsv00360
Organism: Terricaulis silvestris (Prokaryotes > Bacteria > Alphaproteobacteria > Terricaulis)
Genes are placed on KEGG's reference pathway by orthology. The organism may not use every step.
Class: Metabolism > Amino acid metabolism

[Reactions]
  Phenylacetyl-CoA => 2-(1,2-Epoxy-1,2-dihydrophenyl)acetyl-CoA. Phenylacetyl-CoA + Oxygen + NADPH + H+ <=> 2-(1,2-Epoxy-1,2-dihydrophenyl)acetyl-CoA + H2O + NADP+ (R09838, EC 1.14.13.149). Catalysed by ring-1,2-phenylacetyl-CoA epoxidase subunit PaaA: paaA (DSM104635_00657); ring-1,2-phenylacetyl-CoA epoxidase subunit PaaB: paaB (DSM104635_00655); ring-1,2-phenylacetyl-CoA epoxidase subunit PaaC: paaC (DSM104635_00654).
  Phenylacetyl-CoA => Phenylacetic acid. Phenylacetyl-CoA + H2O <=> Phenylacetic acid + CoA (R09840, EC 3.1.2.-). Catalysed by acyl-CoA thioesterase: paaI (DSM104635_00658).
  L-Phenylalanine => Phenethylamine. L-Phenylalanine <=> Phenethylamine + CO2 (R00699, EC 4.1.1.28). Catalysed by aromatic-L-amino-acid/L-tryptophan decarboxylase: ddc_1 (DSM104635_00811).
  Phenethylamine <=> Phenylacetaldehyde. Phenethylamine + Oxygen + H2O <=> Phenylacetaldehyde + Ammonia + Hydrogen peroxide (R02613, EC 1.4.3.4). Catalysed by monoamine oxidase: pao (DSM104635_02979).

[Other genes on the map]
  paaK (DSM104635_00626): Phenylacetate-coenzyme
  DSM104635_03020: Phenylacetate-coenzyme
